# MELO3C006870 targets

Organism: Cucumis melo
Source: PlantRegMap
Method: promoter scan with the factor's binding motif, no further support

Genes with the motif in their promoter (786):
MELO3C000068, MELO3C000075, MELO3C000092, MELO3C000112, MELO3C000146, MELO3C000170, MELO3C000271, MELO3C000274, MELO3C000314, MELO3C000338, MELO3C000362, MELO3C000386, MELO3C000396, MELO3C000418, MELO3C000456, MELO3C000458, MELO3C000472, MELO3C000481, MELO3C000546, MELO3C000588, MELO3C000670, MELO3C000678, MELO3C000690, MELO3C000705, MELO3C000720,
MELO3C000765, MELO3C000772, MELO3C000820, MELO3C000845, MELO3C000877, MELO3C000905, MELO3C000908, MELO3C000920, MELO3C000939, MELO3C000943, MELO3C000949, MELO3C000961, MELO3C000980, MELO3C000999, MELO3C001016, MELO3C001050, MELO3C001054, MELO3C001070, MELO3C001077, MELO3C001108, MELO3C001120, MELO3C001124, MELO3C001126, MELO3C001154, MELO3C001180,
MELO3C001188, MELO3C001209, MELO3C001223, MELO3C001230, MELO3C001232, MELO3C001239, MELO3C001249, MELO3C001265, MELO3C001279, MELO3C001280, MELO3C001283, MELO3C001297, MELO3C001299, MELO3C001302, MELO3C001321, MELO3C001386, MELO3C001390, MELO3C001391, MELO3C001395, MELO3C001447, MELO3C001453, MELO3C001460, MELO3C001477, MELO3C001492, MELO3C001506,
MELO3C001516, MELO3C001521, MELO3C001524, MELO3C001527, MELO3C001565, MELO3C001572, MELO3C001573, MELO3C001597, MELO3C001602, MELO3C001617, MELO3C001618, MELO3C001631, MELO3C001635, MELO3C001641, MELO3C001652, MELO3C001662, MELO3C001668, MELO3C001680, MELO3C001682, MELO3C001708, MELO3C001730, MELO3C001740, MELO3C001748, MELO3C001755, MELO3C001769,
MELO3C001786, MELO3C001796, MELO3C001842, MELO3C001900, MELO3C001955, MELO3C001970, MELO3C001988, MELO3C002009, MELO3C002040, MELO3C002056, MELO3C002133, MELO3C002199, MELO3C002447, MELO3C002449, MELO3C002522, MELO3C002625, MELO3C002650, MELO3C002654, MELO3C002705, MELO3C002718, MELO3C002761, MELO3C002778, MELO3C002793, MELO3C002876, MELO3C002889,
MELO3C003008, MELO3C003009, MELO3C003071, MELO3C003077, MELO3C003089, MELO3C003117, MELO3C003131, MELO3C003172, MELO3C003178, MELO3C003212, MELO3C003341, MELO3C003375, MELO3C003431, MELO3C003448, MELO3C003495, MELO3C003496, MELO3C003512, MELO3C003523, MELO3C003544, MELO3C003548, MELO3C003552, MELO3C003555, MELO3C003575, MELO3C003616, MELO3C003620,
MELO3C003636, MELO3C003689, MELO3C003695, MELO3C003790, MELO3C003796, MELO3C003803, MELO3C003818, MELO3C003825, MELO3C003840, MELO3C003899, MELO3C003937, MELO3C003981, MELO3C003983, MELO3C004027, MELO3C004094, MELO3C004109, MELO3C004113, MELO3C004150, MELO3C004205, MELO3C004224, MELO3C004275, MELO3C004444, MELO3C004470, MELO3C004481, MELO3C004549,
MELO3C004558, MELO3C004588, MELO3C004597, MELO3C004716, MELO3C004718, MELO3C004719, MELO3C004782, MELO3C004837, MELO3C004873, MELO3C004918, MELO3C004951, MELO3C004954, MELO3C004963, MELO3C005077, MELO3C005090, MELO3C005126, MELO3C005128, MELO3C005240, MELO3C005278, MELO3C005322, MELO3C005379, MELO3C005381, MELO3C005382, MELO3C005441, MELO3C005458,
MELO3C005466, MELO3C005721, MELO3C005781, MELO3C005830, MELO3C005846, MELO3C005847, MELO3C005874, MELO3C005876, MELO3C005879, MELO3C005881, MELO3C005882, MELO3C005943, MELO3C005961, MELO3C006005, MELO3C006008, MELO3C006046, MELO3C006057, MELO3C006129, MELO3C006180, MELO3C006185, MELO3C006229, MELO3C006288, MELO3C006305, MELO3C006319, MELO3C006331,
MELO3C006364, MELO3C006380, MELO3C006398, MELO3C006437, MELO3C006477, MELO3C006532, MELO3C006601, MELO3C006616, MELO3C006649, MELO3C006654, MELO3C006690, MELO3C006759, MELO3C006878, MELO3C006889, MELO3C006913, MELO3C006926, MELO3C006947, MELO3C007005, MELO3C007022, MELO3C007036, MELO3C007046, MELO3C007066, MELO3C007105, MELO3C007114, MELO3C007115,
MELO3C007191, MELO3C007207, MELO3C007281, MELO3C007347, MELO3C007369, MELO3C007384, MELO3C007431, MELO3C007450, MELO3C007551, MELO3C007565, MELO3C007566, MELO3C007570, MELO3C007668, MELO3C007710, MELO3C007729, MELO3C007827, MELO3C007842, MELO3C007877, MELO3C007913, MELO3C008033, MELO3C008095, MELO3C008185, MELO3C008241, MELO3C008263, MELO3C008268,
MELO3C008289, MELO3C008301, MELO3C008366, MELO3C008382, MELO3C008383, MELO3C008384, MELO3C008407, MELO3C008439, MELO3C008487, MELO3C008542, MELO3C008588, MELO3C008624, MELO3C008648, MELO3C008669, MELO3C008670, MELO3C008719, MELO3C008761, MELO3C008875, MELO3C008895, MELO3C008928, MELO3C008938, MELO3C008942, MELO3C008950, MELO3C009008, MELO3C009043,
MELO3C009087, MELO3C009161, MELO3C009191, MELO3C009193, MELO3C009242, MELO3C009264, MELO3C009325, MELO3C009329, MELO3C009418, MELO3C009515, MELO3C009717, MELO3C009795, MELO3C009804, MELO3C009810, MELO3C009816, MELO3C009895, MELO3C009988, MELO3C009995, MELO3C010058, MELO3C010069, MELO3C010088, MELO3C010138, MELO3C010148, MELO3C010259, MELO3C010265,
MELO3C010278, MELO3C010305, MELO3C010331, MELO3C010341, MELO3C010382, MELO3C010388, MELO3C010391, MELO3C010398, MELO3C010439, MELO3C010451, MELO3C010499, MELO3C010531, MELO3C010564, MELO3C010577, MELO3C010646, MELO3C010649, MELO3C010650, MELO3C010706, MELO3C010781, MELO3C010799, MELO3C010813, MELO3C010819, MELO3C010850, MELO3C010857, MELO3C010903,
MELO3C010930, MELO3C010933, MELO3C010953, MELO3C011022, MELO3C011054, MELO3C011087, MELO3C011088, MELO3C011112, MELO3C011122, MELO3C011130, MELO3C011318, MELO3C011325, MELO3C011383, MELO3C011394, MELO3C011427, MELO3C011430, MELO3C011485, MELO3C011500, MELO3C011546, MELO3C011579, MELO3C011613, MELO3C011661, MELO3C011681, MELO3C011716, MELO3C011736,
MELO3C011807, MELO3C011819, MELO3C011917, MELO3C011921, MELO3C011962, MELO3C012000, MELO3C012021, MELO3C012078, MELO3C012083, MELO3C012130, MELO3C012136, MELO3C012161, MELO3C012170, MELO3C012202, MELO3C012255, MELO3C012342, MELO3C012449, MELO3C012480, MELO3C012498, MELO3C012499, MELO3C012637, MELO3C012643, MELO3C012657, MELO3C012707, MELO3C012714,
MELO3C012720, MELO3C012797, MELO3C012853, MELO3C012863, MELO3C012932, MELO3C012950, MELO3C012981, MELO3C013015, MELO3C013073, MELO3C013088, MELO3C013150, MELO3C013178, MELO3C013183, MELO3C013185, MELO3C013328, MELO3C013374, MELO3C013406, MELO3C013415, MELO3C013469, MELO3C013475, MELO3C013483, MELO3C013497, MELO3C013503, MELO3C013560, MELO3C013568,
MELO3C013597, MELO3C013606, MELO3C013622, MELO3C013636, MELO3C013656, MELO3C013679, MELO3C013792, MELO3C013817, MELO3C013864, MELO3C013875, MELO3C013885, MELO3C013955, MELO3C013965, MELO3C013968, MELO3C014015, MELO3C014081, MELO3C014182, MELO3C014191, MELO3C014198, MELO3C014422, MELO3C014445, MELO3C014449, MELO3C014486, MELO3C014510, MELO3C014552,
MELO3C014574, MELO3C014575, MELO3C014620, MELO3C014786, MELO3C014816, MELO3C014829, MELO3C014831, MELO3C014990, MELO3C015018, MELO3C015025, MELO3C015053, MELO3C015129, MELO3C015170, MELO3C015188, MELO3C015192, MELO3C015211, MELO3C015229, MELO3C015295, MELO3C015352, MELO3C015361, MELO3C015385, MELO3C015405, MELO3C015507, MELO3C015601, MELO3C015644,
MELO3C015663, MELO3C015713, MELO3C015731, MELO3C015738, MELO3C015855, MELO3C015882, MELO3C015943, MELO3C015947, MELO3C015989, MELO3C015991, MELO3C016005, MELO3C016082, MELO3C016088, MELO3C016204, MELO3C016205, MELO3C016221, MELO3C016264, MELO3C016326, MELO3C016327, MELO3C016367, MELO3C016391, MELO3C016402, MELO3C016427, MELO3C016428, MELO3C016518,
MELO3C016522, MELO3C016607, MELO3C016618, MELO3C016666, MELO3C016706, MELO3C016717, MELO3C016824, MELO3C016887, MELO3C016913, MELO3C016941, MELO3C016947, MELO3C017005, MELO3C017105, MELO3C017111, MELO3C017112, MELO3C017170, MELO3C017182, MELO3C017183, MELO3C017198, MELO3C017217, MELO3C017256, MELO3C017315, MELO3C017326, MELO3C017471, MELO3C017473,
MELO3C017511, MELO3C017553, MELO3C017597, MELO3C017840, MELO3C017949, MELO3C017955, MELO3C017962, MELO3C018047, MELO3C018049, MELO3C018142, MELO3C018193, MELO3C018282, MELO3C018311, MELO3C018320, MELO3C018350, MELO3C018352, MELO3C018359, MELO3C018361, MELO3C018398, MELO3C018434, MELO3C018435, MELO3C018517, MELO3C018528, MELO3C018653, MELO3C018676,
MELO3C018687, MELO3C018743, MELO3C018764, MELO3C018820, MELO3C018825, MELO3C018835, MELO3C019005, MELO3C019019, MELO3C019037, MELO3C019041, MELO3C019059, MELO3C019076, MELO3C019122, MELO3C019127, MELO3C019143, MELO3C019206, MELO3C019220, MELO3C019228, MELO3C019242, MELO3C019248, MELO3C019278, MELO3C019377, MELO3C019385, MELO3C019386, MELO3C019535,
MELO3C019639, MELO3C019644, MELO3C019683, MELO3C019684, MELO3C019702, MELO3C019723, MELO3C019770, MELO3C019834, MELO3C019883, MELO3C019886, MELO3C019897, MELO3C019940, MELO3C019985, MELO3C020061, MELO3C020087, MELO3C020161, MELO3C020163, MELO3C020181, MELO3C020208, MELO3C020241, MELO3C020266, MELO3C020324, MELO3C020375, MELO3C020379, MELO3C020395,
MELO3C020418, MELO3C020423, MELO3C020445, MELO3C020446, MELO3C020467, MELO3C020532, MELO3C020543, MELO3C020584, MELO3C020591, MELO3C020598, MELO3C020666, MELO3C020676, MELO3C020792, MELO3C020793, MELO3C020843, MELO3C020850, MELO3C020852, MELO3C020869, MELO3C020878, MELO3C020918, MELO3C021086, MELO3C021096, MELO3C021128, MELO3C021173, MELO3C021174,
MELO3C021221, MELO3C021241, MELO3C021319, MELO3C021322, MELO3C021332, MELO3C021384, MELO3C021406, MELO3C021513, MELO3C021514, MELO3C021537, MELO3C021599, MELO3C021606, MELO3C021649, MELO3C021657, MELO3C021661, MELO3C021693, MELO3C021725, MELO3C021730, MELO3C021770, MELO3C021775, MELO3C021845, MELO3C021848, MELO3C021849, MELO3C021875, MELO3C021925,
MELO3C021942, MELO3C021957, MELO3C022055, MELO3C022071, MELO3C022096, MELO3C022117, MELO3C022233, MELO3C022234, MELO3C022269, MELO3C022310, MELO3C022420, MELO3C022508, MELO3C022532, MELO3C022536, MELO3C022563, MELO3C022640, MELO3C022731, MELO3C022733, MELO3C022768, MELO3C022855, MELO3C022869, MELO3C022954, MELO3C022982, MELO3C023164, MELO3C023195,
MELO3C023266, MELO3C023271, MELO3C023317, MELO3C023328, MELO3C023329, MELO3C023360, MELO3C023377, MELO3C023388, MELO3C023549, MELO3C023570, MELO3C023574, MELO3C023603, MELO3C023807, MELO3C023831, MELO3C023871, MELO3C023877, MELO3C023892, MELO3C023924, MELO3C023935, MELO3C024023, MELO3C024068, MELO3C024091, MELO3C024119, MELO3C024201, MELO3C024247,
MELO3C024292, MELO3C024294, MELO3C024301, MELO3C024327, MELO3C024366, MELO3C024367, MELO3C024374, MELO3C024404, MELO3C024496, MELO3C024500, MELO3C024599, MELO3C024639, MELO3C024653, MELO3C024693, MELO3C024730, MELO3C024789, MELO3C024825, MELO3C024831, MELO3C025013, MELO3C025023, MELO3C025055, MELO3C025100, MELO3C025128, MELO3C025129, MELO3C025137,
MELO3C025163, MELO3C025231, MELO3C025236, MELO3C025239, MELO3C025270, MELO3C025313, MELO3C025362, MELO3C025365, MELO3C025400, MELO3C025472, MELO3C025525, MELO3C025578, MELO3C025594, MELO3C025604, MELO3C025611, MELO3C025709, MELO3C025719, MELO3C025730, MELO3C025806, MELO3C025897, MELO3C026057, MELO3C026113, MELO3C026133, MELO3C026136, MELO3C026145,
MELO3C026161, MELO3C026358, MELO3C026409, MELO3C026429, MELO3C026463, MELO3C026485, MELO3C026509, MELO3C026548, MELO3C026561, MELO3C026568, MELO3C026578, MELO3C026590, MELO3C026661, MELO3C026829, MELO3C026840, MELO3C026841, MELO3C026857, MELO3C026861, MELO3C026884, MELO3C026892, MELO3C026961, MELO3C027001, MELO3C027037, MELO3C027048, MELO3C027062,
MELO3C027072, MELO3C027079, MELO3C027156, MELO3C027198, MELO3C027279, MELO3C027283, MELO3C027324, MELO3C027328, MELO3C027333, MELO3C027422, MELO3C027427
